Heme biosynthesis in Barnesiella viscericola DSM 18177 C46

Genome GCF_000512915.1 (Bacteroidota); 5 of 14 orthologous groups present.

- GlnS, Glutamyl-tRNA synthetase (COG0008; EC 6.1.1.17): BARVI_RS01395 (WP_025277504.1, 568 aa), BARVI_RS09915 (WP_025279098.1, 505 aa)
  tRNA(Glu) + L-glutamate + ATP = L-glutamyl-tRNA(Glu) + AMP + diphosphate
- HemD, Uroporphyrinogen-III synthase (COG1587; EC 4.2.1.75): BARVI_RS07470 (WP_025278633.1, 249 aa)
  hydroxymethylbilane = uroporphyrinogen III + H2O
- HemN, Coproporphyrinogen III oxidase, SAM-dependent (COG0635; EC 1.3.98.3): BARVI_RS00845 (WP_025277396.1, 376 aa)
  coproporphyrinogen III + 2 S-adenosyl-L-methionine = protoporphyrinogen IX + 2 5'-deoxyadenosine + 2 L-methionine + 2 CO2
- FldA, Protoporphyrinogen IX dehydrogenase (menaquionone) (COG0716; EC 1.3.5.3): BARVI_RS02315 (WP_025277682.1, 173 aa), BARVI_RS04925 (WP_025278165.1, 174 aa), BARVI_RS05710 (WP_025278317.1, 166 aa), BARVI_RS10620 (WP_025279225.1, 184 aa), BARVI_RS12585 (WP_025279538.1, 255 aa)
  protoporphyrinogen IX + 3 a quinone = protoporphyrin IX + 3 a quinol
- HemY, Protoporphyrinogen IX oxidase (COG1232; EC 1.3.3.4): BARVI_RS11050 (WP_025279304.1, 526 aa)
  protoporphyrinogen IX + 3 O2 = protoporphyrin IX + 3 H2O2
Not found in this genome: HemA (COG0373), HemL (COG0001), HemB (COG0113), HemC (COG0181), HemE (COG0407), HemF (COG0408), HemJ (COG1981), HemH (COG0276), CysG2 (COG1648)
